Cell Envelope Biosynthesis in Arthrobacter cupressi CGMCC 1 10783
Subsystem of EMBL GEMs Arthrobacter cupressi CGMCC 1 10783, a genome-scale metabolic model of Arthrobacter cupressi CGMCC 1 10783. It holds 102 reactions and 38 genes.
The model file names no subsystems; reactions are grouped by the subsystem or pathway that their identifiers have in BiGG, VMH, KEGG or MetaCyc, so a group may be only a fragment of its pathway.

- Acetoacetyl-ACP + H+ + Nicotinamide adenine dinucleotide phosphate - reduced ⇌ (3R)-3-Hydroxyacyl-[acyl-carrier protein] + Nicotinamide adenine dinucleotide phosphate in the cytosol. 3-oxoacyl-[acyl-carrier-protein] reductase (n-C4:0) (EC 1.1.1.100), encoded by WP_074587689.1 or WP_074588152.1 or WP_074589370.1 or WP_074589551.1.
- (3R)-3-Hydroxyacyl-[acyl-carrier protein] → But-2-enoyl-[acyl-carrier protein] + H2O in the cytosol. 3-hydroxyacyl-[acyl-carrier-protein] dehydratase (n-C4:0) (EC 4.2.1.58), no gene assigned.
- But-2-enoyl-[acyl-carrier protein] + H+ + Nicotinamide adenine dinucleotide - reduced → Butyryl-ACP (n-C4:0ACP) + Nicotinamide adenine dinucleotide in the cytosol. Enoyl-[acyl-carrier-protein] reductase (NADH) (n-C4:0) (EC 2.3.1.-), encoded by WP_074587553.1.
- Butyryl-ACP (n-C4:0ACP) + H+ + Malonyl-[acyl-carrier protein] → 3-Oxohexanoyl-[acyl-carrier protein] + Acyl carrier protein + CO2 in the cytosol. 3-oxoacyl-[acyl-carrier-protein] synthase (n-C6:0) (EC 2.3.1.86), encoded by WP_074587786.1 or WP_074589850.1.
- 3-Oxohexanoyl-[acyl-carrier protein] + H+ + Nicotinamide adenine dinucleotide phosphate - reduced ⇌ (R)-3-Hydroxyhexanoyl-[acyl-carrier protein] + Nicotinamide adenine dinucleotide phosphate in the cytosol. 3-oxoacyl-[acyl-carrier-protein] reductase (n-C6:0) (EC 2.3.1.86), encoded by WP_074587689.1 or WP_074588152.1 or WP_074589370.1 or WP_074589551.1.
- (R)-3-Hydroxyhexanoyl-[acyl-carrier protein] → H2O + Trans-Hex-2-enoyl-[acyl-carrier protein] in the cytosol. 3-hydroxyacyl-[acyl-carrier-protein] dehydratase (n-C6:0) (EC 4.2.1.59), no gene assigned.
- H+ + Nicotinamide adenine dinucleotide - reduced + Trans-Hex-2-enoyl-[acyl-carrier protein] → Hexanoyl-ACP (n-C6:0ACP) + Nicotinamide adenine dinucleotide in the cytosol. Enoyl-[acyl-carrier-protein] reductase (NADH) (n-C6:0) (EC 2.3.1.-), encoded by WP_074587553.1.
- H+ + Hexanoyl-ACP (n-C6:0ACP) + Malonyl-[acyl-carrier protein] → 3-Oxooctanoyl-[acyl-carrier protein] + Acyl carrier protein + CO2 in the cytosol. 3-oxoacyl-[acyl-carrier-protein] synthase (n-C8:0) (EC 2.3.1.86), encoded by WP_074587786.1 or WP_074589850.1.
- 3-Oxooctanoyl-[acyl-carrier protein] + H+ + Nicotinamide adenine dinucleotide phosphate - reduced ⇌ (R)-3-Hydroxyoctanoyl-[acyl-carrier protein] + Nicotinamide adenine dinucleotide phosphate in the cytosol. 3-oxoacyl-[acyl-carrier-protein] reductase (n-C8:0) (EC 2.3.1.86), encoded by WP_074587689.1 or WP_074588152.1 or WP_074589370.1 or WP_074589551.1.
- Acyl carrier protein + ATP + Tetradecenoate (n-C14:1) → AMP + Diphosphate + Cis-tetradec-7-enoyl-[acyl-carrier protein] (n-C14:1) in the cytosol. Acyl-[acyl-carrier-protein] synthetase  (n-C14:1) (EC 6.2.1.20), no gene assigned.
- H+ + Malonyl-[acyl-carrier protein] + Cis-tetradec-7-enoyl-[acyl-carrier protein] (n-C14:1) → 3-oxo-cis-palm-9-eoyl-[acyl-carrier protein] + Acyl carrier protein + CO2 in the cytosol. 3-oxoacyl-[acyl-carrier-protein] synthase (n-C16:1) (EC 2.3.1.41), encoded by WP_074587786.1 or WP_074589850.1.
- 3-oxo-cis-palm-9-eoyl-[acyl-carrier protein] + H+ + Nicotinamide adenine dinucleotide phosphate - reduced → (R)-3-hydroxy-cis-palm-9-eoyl-[acyl-carrier protein] + Nicotinamide adenine dinucleotide phosphate in the cytosol. 3-oxoacyl-[acyl-carrier-protein] reductase (n-C16:1) (EC 1.1.1.100), encoded by WP_074587689.1 or WP_074588152.1 or WP_074589370.1 or WP_074589551.1.
- (R)-3-hydroxy-cis-palm-9-eoyl-[acyl-carrier protein] → H2O + Trans-3-cis-9-palmitoleoyl-[acyl-carrier protein] in the cytosol. 3-hydroxyacyl-[acyl-carrier-protein] dehydratase (n-C16:1) (EC 4.2.1.61), no gene assigned.
- H+ + Nicotinamide adenine dinucleotide - reduced + Trans-3-cis-9-palmitoleoyl-[acyl-carrier protein] → Cis-hexadec-9-enoyl-[acyl-carrier protein] (n-C16:1) + Nicotinamide adenine dinucleotide in the cytosol. Enoyl-[acyl-carrier-protein] reductase (NADH) (n-C16:1) (EC 1.3.1.9), encoded by WP_074587553.1.
- H+ + Cis-hexadec-9-enoyl-[acyl-carrier protein] (n-C16:1) + Malonyl-[acyl-carrier protein] → 3-oxo-cis-vacc-11-enoyl-[acyl-carrier protein] + Acyl carrier protein + CO2 in the cytosol. 3-oxoacyl-[acyl-carrier-protein] synthase (n-C18:1) (EC 2.3.1.179), encoded by WP_074587786.1 or WP_074589850.1.
- 3-oxo-cis-vacc-11-enoyl-[acyl-carrier protein] + H+ + Nicotinamide adenine dinucleotide phosphate - reduced → (R)-3-hydroxy-cis-vacc-11-enoyl-[acyl-carrier protein] + Nicotinamide adenine dinucleotide phosphate in the cytosol. 3-oxoacyl-[acyl-carrier-protein] reductase (n-C18:1) (EC 1.1.1.100), encoded by WP_074587689.1 or WP_074588152.1 or WP_074589370.1 or WP_074589551.1.
- (R)-3-hydroxy-cis-vacc-11-enoyl-[acyl-carrier protein] → H2O + Trans-3-cis-11-vacceoyl-[acyl-carrier protein] in the cytosol. 3-hydroxyacyl-[acyl-carrier-protein] dehydratase (n-C18:1) (EC 4.2.1.61), no gene assigned.
- H+ + Nicotinamide adenine dinucleotide - reduced + Trans-3-cis-11-vacceoyl-[acyl-carrier protein] → Nicotinamide adenine dinucleotide + Cis-octadec-11-enoyl-[acyl-carrier protein] (n-C18:1) in the cytosol. Enoyl-[acyl-carrier-protein] reductase (NADH) (n-C18:1) (EC 1.3.1.9), encoded by WP_074587553.1.
- Acyl carrier protein + ATP + Octadecanoate (n-C18:0) → AMP + Octadecanoyl-ACP (n-C18:0ACP) + Diphosphate in the cytosol. Acyl-[acyl-carrier-protein] synthetase  (n-C18:0) (EC 6.2.1.20), no gene assigned.
- Acyl carrier protein + ATP + Decanoate (n-C10:0) → AMP + Decanoyl-ACP (n-C10:0ACP) + Diphosphate in the cytosol. Acyl-[acyl-carrier-protein] synthetase  (n-C10:0) (EC 6.2.1.20), no gene assigned.
- Decanoyl-ACP (n-C10:0ACP) + H+ + Malonyl-[acyl-carrier protein] → 3-Oxododecanoyl-[acyl-carrier protein] + Acyl carrier protein + CO2 in the cytosol. 3-oxoacyl-[acyl-carrier-protein] synthase (n-C12:0) (EC 2.3.1.86), encoded by WP_074587786.1 or WP_074589850.1.
- 3-Oxododecanoyl-[acyl-carrier protein] + H+ + Nicotinamide adenine dinucleotide phosphate - reduced ⇌ (R)-3-Hydroxydodecanoyl-[acyl-carrier protein] + Nicotinamide adenine dinucleotide phosphate in the cytosol. 3-oxoacyl-[acyl-carrier-protein] reductase (n-C12:0) (EC 2.3.1.86), encoded by WP_074587689.1 or WP_074588152.1 or WP_074589370.1 or WP_074589551.1.
- (R)-3-Hydroxydodecanoyl-[acyl-carrier protein] → H2O + Trans-Dodec-2-enoyl-[acyl-carrier protein] in the cytosol. 3-hydroxyacyl-[acyl-carrier-protein] dehydratase (n-C12:0) (EC 4.2.1.59), no gene assigned.
- H+ + Nicotinamide adenine dinucleotide - reduced + Trans-Dodec-2-enoyl-[acyl-carrier protein] → Dodecanoyl-ACP (n-C12:0ACP) + Nicotinamide adenine dinucleotide in the cytosol. Enoyl-[acyl-carrier-protein] reductase (NADH) (n-C12:0) (EC 2.3.1.-), encoded by WP_074587553.1.
- Dodecanoyl-ACP (n-C12:0ACP) + H+ + Malonyl-[acyl-carrier protein] → 3-Oxotetradecanoyl-[acyl-carrier protein] + Acyl carrier protein + CO2 in the cytosol. 3-oxoacyl-[acyl-carrier-protein] synthase (n-C14:0) (EC 2.3.1.86), encoded by WP_074587786.1 or WP_074589850.1.
- 3-Oxotetradecanoyl-[acyl-carrier protein] + H+ + Nicotinamide adenine dinucleotide phosphate - reduced ⇌ (R)-3-Hydroxytetradecanoyl-[acyl-carrier protein] + Nicotinamide adenine dinucleotide phosphate in the cytosol. 3-oxoacyl-[acyl-carrier-protein] reductase (n-C14:0) (EC 2.3.1.86), encoded by WP_074587689.1 or WP_074588152.1 or WP_074589370.1 or WP_074589551.1.
- (R)-3-Hydroxytetradecanoyl-[acyl-carrier protein] → H2O + Trans-Tetradec-2-enoyl-[acyl-carrier protein] in the cytosol. 3-hydroxyacyl-[acyl-carrier-protein] dehydratase (n-C14:0) (EC 4.2.1.59), no gene assigned.
- H+ + Nicotinamide adenine dinucleotide - reduced + Trans-Tetradec-2-enoyl-[acyl-carrier protein] → Myristoyl-ACP (n-C14:0ACP) + Nicotinamide adenine dinucleotide in the cytosol. Enoyl-[acyl-carrier-protein] reductase (NADH) (n-C14:0) (EC 2.3.1.-), encoded by WP_074587553.1.
- H+ + Malonyl-[acyl-carrier protein] + Myristoyl-ACP (n-C14:0ACP) → 3-Oxohexadecanoyl-[acyl-carrier protein] + Acyl carrier protein + CO2 in the cytosol. 3-oxoacyl-[acyl-carrier-protein] synthase (n-C16:0) (EC 2.3.1.86), encoded by WP_074587786.1 or WP_074589850.1.
- 3-Oxohexadecanoyl-[acyl-carrier protein] + H+ + Nicotinamide adenine dinucleotide phosphate - reduced ⇌ R-3-hydroxypalmitoyl-[acyl-carrier protein] + Nicotinamide adenine dinucleotide phosphate in the cytosol. 3-oxoacyl-[acyl-carrier-protein] reductase (n-C16:0) (EC 2.3.1.86), encoded by WP_074587689.1 or WP_074588152.1 or WP_074589370.1 or WP_074589551.1.
- R-3-hydroxypalmitoyl-[acyl-carrier protein] → H2O + Trans-Hexadec-2-enoyl-[acyl-carrier protein] in the cytosol. 3-hydroxyacyl-[acyl-carrier-protein] dehydratase (n-C16:0) (EC 4.2.1.59), no gene assigned.
- H+ + Nicotinamide adenine dinucleotide - reduced + Trans-Hexadec-2-enoyl-[acyl-carrier protein] → Nicotinamide adenine dinucleotide + Palmitoyl-ACP (n-C16:0ACP) in the cytosol. Enoyl-[acyl-carrier-protein] reductase (NADH) (n-C16:0) (EC 1.3.1.9), encoded by WP_074587553.1.
- H+ + Malonyl-[acyl-carrier protein] + Palmitoyl-ACP (n-C16:0ACP) → 3-Oxooctadecanoyl-[acyl-carrier protein] + Acyl carrier protein + CO2 in the cytosol. 3-oxoacyl-[acyl-carrier-protein] synthase (n-C18:0) (EC 2.3.1.41), encoded by WP_074587786.1 or WP_074589850.1.
- 3-Oxooctadecanoyl-[acyl-carrier protein] + H+ + Nicotinamide adenine dinucleotide phosphate - reduced ⇌ (R)-3-Hydroxyoctadecanoyl-[acyl-carrier protein] + Nicotinamide adenine dinucleotide phosphate in the cytosol. 3-oxoacyl-[acyl-carrier-protein] reductase (n-C18:0) (EC 1.1.1.100), encoded by WP_074587689.1 or WP_074588152.1 or WP_074589370.1 or WP_074589551.1.
- (R)-3-Hydroxyoctadecanoyl-[acyl-carrier protein] → H2O + Trans-octadec-2-enoyl-[acyl-carrier protein] in the cytosol. 3-hydroxyacyl-[acyl-carrier-protein] dehydratase (n-C18:0) (EC 4.2.1.61), no gene assigned.
- H+ + Nicotinamide adenine dinucleotide - reduced + Trans-octadec-2-enoyl-[acyl-carrier protein] → Nicotinamide adenine dinucleotide + Octadecanoyl-ACP (n-C18:0ACP) in the cytosol. Enoyl-[acyl-carrier-protein] reductase (NADH) (n-C18:0) (EC 1.3.1.9), encoded by WP_074587553.1.
- Acyl carrier protein + ATP + Octanoate (n-C8:0) → AMP + Octanoyl-ACP (n-C8:0ACP) + Diphosphate in the cytosol. Acyl-[acyl-carrier-protein] synthetase  (n-C8:0) (EC 6.2.1.), no gene assigned.
- H+ + Malonyl-[acyl-carrier protein] + Octanoyl-ACP (n-C8:0ACP) → 3-Oxodecanoyl-[acyl-carrier protein] + Acyl carrier protein + CO2 in the cytosol. 3-oxoacyl-[acyl-carrier-protein] synthase (n-C10:0) (EC 2.3.1.86), encoded by WP_074587786.1 or WP_074589850.1.
- 3-Oxodecanoyl-[acyl-carrier protein] + H+ + Nicotinamide adenine dinucleotide phosphate - reduced ⇌ (R)-3-Hydroxydecanoyl-[acyl-carrier protein] + Nicotinamide adenine dinucleotide phosphate in the cytosol. 3-oxoacyl-[acyl-carrier-protein] reductase (n-C10:0) (EC 2.3.1.86), encoded by WP_074587689.1 or WP_074588152.1 or WP_074589370.1 or WP_074589551.1.
- (R)-3-Hydroxydecanoyl-[acyl-carrier protein] → H2O + Trans-Dec-2-enoyl-[acyl-carrier protein] in the cytosol. 3-hydroxyacyl-[acyl-carrier-protein] dehydratase (n-C10:0) (EC 4.2.1.59), no gene assigned.
- H+ + Nicotinamide adenine dinucleotide - reduced + Trans-Dec-2-enoyl-[acyl-carrier protein] → Decanoyl-ACP (n-C10:0ACP) + Nicotinamide adenine dinucleotide in the cytosol. Enoyl-[acyl-carrier-protein] reductase (NADH) (n-C10:0) (EC 2.3.1.-), encoded by WP_074587553.1.
- Trans-Dec-2-enoyl-[acyl-carrier protein] ⇌ Cis-dec-3-enoyl-[acyl-carrier protein] (n-C10:1) in the cytosol. Trans-2-decenoyl-ACP isomerase, no gene assigned.
- Cis-dec-3-enoyl-[acyl-carrier protein] (n-C10:1) + H+ + Malonyl-[acyl-carrier protein] → 3-oxo-cis-dodec-5-enoyl-[acyl-carrier protein] + Acyl carrier protein + CO2 in the cytosol. 3-oxoacyl-[acyl-carrier-protein] synthase (n-C12:1) (EC 2.3.1.41), encoded by WP_074587786.1 or WP_074589850.1.
- 3-oxo-cis-dodec-5-enoyl-[acyl-carrier protein] + H+ + Nicotinamide adenine dinucleotide phosphate - reduced → (R)-3-hydroxy-cis-dodec-5-enoyl-[acyl-carrier protein] + Nicotinamide adenine dinucleotide phosphate in the cytosol. 3-oxoacyl-[acyl-carrier-protein] reductase (n-C12:1) (EC 1.1.1.100), encoded by WP_074587689.1 or WP_074588152.1 or WP_074589370.1 or WP_074589551.1.
- (R)-3-hydroxy-cis-dodec-5-enoyl-[acyl-carrier protein] → H2O + Trans-3-cis-5-dodecenoyl-[acyl-carrier protein] in the cytosol. 3-hydroxyacyl-[acyl-carrier-protein] dehydratase (n-C12:1) (EC 4.2.1.61), no gene assigned.
- H+ + Nicotinamide adenine dinucleotide - reduced + Trans-3-cis-5-dodecenoyl-[acyl-carrier protein] → Cis-dodec-5-enoyl-[acyl-carrier protein] (n-C12:1) + Nicotinamide adenine dinucleotide in the cytosol. Enoyl-[acyl-carrier-protein] reductase (NADH) (n-C12:1) (EC 1.3.1.9), encoded by WP_074587553.1.
- Cis-dodec-5-enoyl-[acyl-carrier protein] (n-C12:1) + H+ + Malonyl-[acyl-carrier protein] → 3-oxo-cis-myristol-7-eoyl-[acyl-carrier protein] + Acyl carrier protein + CO2 in the cytosol. 3-oxoacyl-[acyl-carrier-protein] synthase (n-C14:1) (EC 2.3.1.41), encoded by WP_074587786.1 or WP_074589850.1.
- 3-oxo-cis-myristol-7-eoyl-[acyl-carrier protein] + H+ + Nicotinamide adenine dinucleotide phosphate - reduced → (R)-3-hydroxy-cis-myristol-7-eoyl-[acyl-carrier protein] + Nicotinamide adenine dinucleotide phosphate in the cytosol. 3-oxoacyl-[acyl-carrier-protein] reductase (n-C14:1) (EC 1.1.1.100), encoded by WP_074587689.1 or WP_074588152.1 or WP_074589370.1 or WP_074589551.1.
- (R)-3-hydroxy-cis-myristol-7-eoyl-[acyl-carrier protein] → H2O + Trans-3-cis-7-myristoleoyl-[acyl-carrier protein] in the cytosol. 3-hydroxyacyl-[acyl-carrier-protein] dehydratase (n-C14:1) (EC 4.2.1.61), no gene assigned.
- H+ + Nicotinamide adenine dinucleotide - reduced + Trans-3-cis-7-myristoleoyl-[acyl-carrier protein] → Nicotinamide adenine dinucleotide + Cis-tetradec-7-enoyl-[acyl-carrier protein] (n-C14:1) in the cytosol. Enoyl-[acyl-carrier-protein] reductase (NADH) (n-C14:1) (EC 1.3.1.9), encoded by WP_074587553.1.
- 2 D-Alanine + ATP ⇌ ADP + D-Alanyl-D-alanine + H+ + Phosphate in the cytosol. D-alanine-D-alanine ligase (reversible) (EC 6.3.2.4), encoded by WP_074590063.1.
- D-Alanyl-D-alanine + ATP + UDP-N-acetylmuramoyl-L-alanyl-D-gamma-glutamyl-meso-2,6-diaminopimelate → ADP + H+ + Phosphate + UDP-N-acetylmuramoyl-L-alanyl-D-glutamyl-meso-2,6-diaminopimeloyl-D-alanyl-D-alanine in the cytosol. UDP-N-acetylmuramoyl-L-alanyl-D-glutamyl-meso-2,6-diaminopimeloyl-D-alanyl-D-alanine synthetase (EC 6.3.2.10), encoded by WP_074590540.1.
- Undecaprenyl phosphate + UDP-N-acetylmuramoyl-L-alanyl-D-glutamyl-meso-2,6-diaminopimeloyl-D-alanyl-D-alanine → Undecaprenyl-diphospho-N-acetylmuramoyl-L-alanyl-D-glutamyl-meso-2,6-diaminopimeloyl-D-alanyl-D-alanine + UMP in the cytosol. Phospho-N-acetylmuramoyl-pentapeptide-transferase (meso-2,6-diaminopimelate) (EC 2.7.8.13), encoded by WP_074590542.1.
- UDP-N-acetyl-D-glucosamine + Undecaprenyl-diphospho-N-acetylmuramoyl-L-alanyl-D-glutamyl-meso-2,6-diaminopimeloyl-D-alanyl-D-alanine → H+ + Undecaprenyl-diphospho-N-acetylmuramoyl-(N-acetylglucosamine)-L-ala-D-glu-meso-2,6-diaminopimeloyl-D-ala-D-ala + UDP in the cytosol. UDP-N-acetylglucosamine-N-acetylmuramyl-(pentapeptide)pyrophosphoryl-undecaprenol N-acetylglucosamine transferase (EC 2.4.1.227), encoded by WP_074590546.1.
- Ethanolamine → Acetaldehyde + Ammonium in the cytosol. Ethanolamine ammonia-lyase (EC 4.3.1.7), no gene assigned.
- Decanoyl-CoA (n-C10:0CoA) + H2O → Coenzyme A + Decanoate (n-C10:0) + H+ in the cytosol. Fatty-acid-CoA thioesterase (decanoate) (EC 3.1.2.2), encoded by WP_074591360.1.
- H2O + Octanoyl-CoA (n-C8:0CoA) → Coenzyme A + H+ + Octanoate (n-C8:0) in the cytosol. Fatty-acid-CoA thioesterase (octanoate), encoded by WP_074591360.1.
- ATP [cytosol] + Coenzyme A [cytosol] + Dodecanoate (n-C12:0) [periplasm] + H+ [periplasm] → AMP [cytosol] + Dodecanoyl-CoA (n-C12:0CoA) [cytosol] + H+ [cytosol] + Diphosphate [cytosol]. Fatty-acid-CoA ligase (dodecanoate transport via vectoral Co-A coupling), encoded by WP_074587784.1.
- Dodecanoyl-CoA (n-C12:0CoA) + H2O → Coenzyme A + Dodecanoate (n-C12:0) + H+ in the cytosol. Fatty-acid-CoA thioesterase (dodecanoate) (EC 3.1.2.2), encoded by WP_074591360.1.
- ATP [cytosol] + Coenzyme A [cytosol] + H+ [periplasm] + Tetradecanoate (n-C14:0) [periplasm] → AMP [cytosol] + H+ [cytosol] + Diphosphate [cytosol] + Tetradecanoyl-CoA (n-C14:0CoA) [cytosol]. Fatty-acid-CoA ligase (tetradecanoate transport via vectoral Co-A coupling), encoded by WP_074587784.1.
- H2O + Tetradecanoyl-CoA (n-C14:0CoA) → Coenzyme A + H+ + Tetradecanoate (n-C14:0) in the cytosol. Fatty-acid-CoA thioesterase (tetradecanoate) (EC 3.1.2.2), encoded by WP_074591360.1 or WP_074591576.1.
- ATP [cytosol] + Coenzyme A [cytosol] + H+ [periplasm] + Tetradecenoate (n-C14:1) [periplasm] → AMP [cytosol] + H+ [cytosol] + Diphosphate [cytosol] + Tetradecenoyl-CoA (n-C14:1CoA) [cytosol]. Fatty-acid-CoA ligase (tetradecenoate transport via vectoral Co-A coupling), encoded by WP_074587784.1.
- H2O + Tetradecenoyl-CoA (n-C14:1CoA) → Coenzyme A + H+ + Tetradecenoate (n-C14:1) in the cytosol. Fatty-acid-CoA thioesterase (tetradecenoate), encoded by WP_074591360.1.
- ATP [cytosol] + Coenzyme A [cytosol] + H+ [periplasm] + Hexadecanoate (n-C16:0) [periplasm] → AMP [cytosol] + H+ [cytosol] + Palmitoyl-CoA (n-C16:0CoA) [cytosol] + Diphosphate [cytosol]. Fatty-acid-CoA ligase (hexadecanoate transport via vectoral Co-A coupling), encoded by WP_074587784.1.
- H2O + Palmitoyl-CoA (n-C16:0CoA) → Coenzyme A + H+ + Hexadecanoate (n-C16:0) in the cytosol. Fatty-acid-CoA thioesterase (hexadecanoate) (EC 3.1.2.22), encoded by WP_074591360.1 or WP_074591576.1.
- ATP [cytosol] + Coenzyme A [cytosol] + H+ [periplasm] + Hexadecenoate (n-C16:1) [periplasm] → AMP [cytosol] + H+ [cytosol] + Hexadecenoyl-CoA (n-C16:1CoA) [cytosol] + Diphosphate [cytosol]. Fatty-acid-CoA ligase (hexadecenoate transport via vectoral Co-A coupling), encoded by WP_074587784.1.
- H2O + Hexadecenoyl-CoA (n-C16:1CoA) → Coenzyme A + H+ + Hexadecenoate (n-C16:1) in the cytosol. Fatty-acid-CoA thioesterase (hexadecenoate), encoded by WP_074591360.1 or WP_074591576.1.
- ATP [cytosol] + Coenzyme A [cytosol] + H+ [periplasm] + Octadecanoate (n-C18:0) [periplasm] → AMP [cytosol] + H+ [cytosol] + Diphosphate [cytosol] + Stearoyl-CoA (n-C18:0CoA) [cytosol]. Fatty-acid-CoA ligase (octadecanoate transport via vectoral Co-A coupling), encoded by WP_074587784.1.
- H2O + Stearoyl-CoA (n-C18:0CoA) → Coenzyme A + H+ + Octadecanoate (n-C18:0) in the cytosol. Fatty-acid-CoA thioesterase (octadecanoate) (EC 3.1.2.2), encoded by WP_074591360.1.
- ATP [cytosol] + Coenzyme A [cytosol] + H+ [periplasm] + Octadecenoate (n-C18:1) [periplasm] → AMP [cytosol] + H+ [cytosol] + Octadecenoyl-CoA (n-C18:1CoA) [cytosol] + Diphosphate [cytosol]. Fatty-acid-CoA ligase (octadecenoate transport via vectoral Co-A coupling), encoded by WP_074587784.1.
- H2O + Octadecenoyl-CoA (n-C18:1CoA) → Coenzyme A + H+ + Octadecenoate (n-C18:1) in the cytosol. Fatty-acid-CoA thioesterase (octadecenoate), encoded by WP_074591360.1.
- ATP [cytosol] + Coenzyme A [cytosol] + H+ [periplasm] + Hexanoate (n-C6:0) [periplasm] → AMP [cytosol] + H+ [cytosol] + Hexanoyl-CoA (n-C6:0CoA) [cytosol] + Diphosphate [cytosol]. Fatty-acid-CoA ligase (hexanoate transport via vectoral Co-A coupling), encoded by WP_074587784.1.
- H2O + Hexanoyl-CoA (n-C6:0CoA) → Coenzyme A + H+ + Hexanoate (n-C6:0) in the cytosol. Fatty-acid-CoA thioesterase (hexanoate), encoded by WP_074591360.1.
- Acetyl-CoA + D-Glucosamine 1-phosphate → N-Acetyl-D-glucosamine 1-phosphate + Coenzyme A + H+ in the cytosol. Glucosamine-1-phosphate N-acetyltransferase (EC 2.3.1.157), encoded by WP_074586417.1.
- N-Acetyl-D-glucosamine 1-phosphate + H+ + UTP → Diphosphate + UDP-N-acetyl-D-glucosamine in the cytosol. UDP-N-acetylglucosamine diphosphorylase (EC 2.7.7.23), encoded by WP_074586417.1.
- Phosphoenolpyruvate + UDP-N-acetyl-D-glucosamine → Phosphate + UDP-N-acetyl-3-O-(1-carboxyvinyl)-D-glucosamine in the cytosol. UDP-N-acetylglucosamine 1-carboxyvinyltransferase (EC 2.5.1.7), encoded by WP_074587388.1 or WP_074590059.1.
- H+ + Nicotinamide adenine dinucleotide phosphate - reduced + UDP-N-acetyl-3-O-(1-carboxyvinyl)-D-glucosamine → Nicotinamide adenine dinucleotide phosphate + UDP-N-acetylmuramate in the cytosol. UDP-N-acetylenolpyruvoylglucosamine reductase (EC 1.3.1.98), encoded by WP_074587874.1.
- L-Alanine + ATP + UDP-N-acetylmuramate → ADP + H+ + Phosphate + UDP-N-acetylmuramoyl-L-alanine in the cytosol. UDP-N-acetylmuramoyl-L-alanine synthetase (EC 6.3.2.8), encoded by WP_074590548.1.
- ATP + D-Glutamate + UDP-N-acetylmuramoyl-L-alanine → ADP + H+ + Phosphate + UDP-N-acetylmuramoyl-L-alanyl-D-glutamate in the cytosol. UDP-N-acetylmuramoyl-L-alanyl-D-glutamate synthetase (EC 6.3.2.9), encoded by WP_074590543.1.
- Meso-2,6-Diaminoheptanedioate + ATP + UDP-N-acetylmuramoyl-L-alanyl-D-glutamate → ADP + H+ + Phosphate + UDP-N-acetylmuramoyl-L-alanyl-D-gamma-glutamyl-meso-2,6-diaminopimelate in the cytosol. UDP-N-acetylmuramoyl-L-alanyl-D-glutamyl-meso-2,6-diaminopimelate synthetase (EC 6.3.2.13), encoded by WP_084111275.1.
- CTP + D-Glucose 1-phosphate + H+ ⇌ Diphosphate + CDP-glucose in the cytosol. Alpha-D-glucose cytidylyltransferase (EC 2.7.7.33), no gene assigned.
- CDP-glucose → H2O + CDP-4-dehydro-6-deoxy-D-glucose in the cytosol. CDP glucose 4 6 dehydratase (EC 4.2.1.45), no gene assigned.
- H+ + Nicotinamide adenine dinucleotide - reduced + CDP-4-dehydro-6-deoxy-D-glucose → H2O + Nicotinamide adenine dinucleotide + CDP-4-dehydro-3-6-dideoxy-D-glucose in the cytosol. CDP 4 dehydro 6 deoxyglucose reductase, no gene assigned.
- H+ + Nicotinamide adenine dinucleotide - reduced + CDP-4-dehydro-3-6-dideoxy-D-glucose → Nicotinamide adenine dinucleotide + CDP-abequose in the cytosol. CDP abequose synthase, no gene assigned.
- DTTP + D-Glucose 1-phosphate + H+ → DTDPglucose + Diphosphate in the cytosol. Glucose-1-phosphate thymidylyltransferase (EC 2.7.7.24), encoded by WP_074587056.1 or WP_074588163.1.
- DTDPglucose → DTDP-4-dehydro-6-deoxy-D-glucose + H2O in the cytosol. DTDPglucose 4,6-dehydratase (EC 4.2.1.46), encoded by WP_074587054.1 or WP_074588144.1 or WP_074588162.1.
- DTDP-4-dehydro-6-deoxy-D-glucose → DTDP-4-dehydro-6-deoxy-L-mannose in the cytosol. DTDP-4-dehydrorhamnose 3,5-epimerase (EC 5.1.3.13), no gene assigned.
- DTDP-4-dehydro-6-deoxy-L-mannose + H+ + Nicotinamide adenine dinucleotide phosphate - reduced → DTDP-L-rhamnose + Nicotinamide adenine dinucleotide phosphate in the cytosol. DTDP-4-dehydrorhamnose reductase (EC 1.1.1.133), encoded by WP_074587053.1.
- D-Glucose 1-phosphate + H+ + UTP → Diphosphate + UDPglucose in the cytosol. UTP-glucose-1-phosphate uridylyltransferase (irreversible) (EC 2.7.7.9), encoded by WP_074588367.1.
- H2O + 2 Nicotinamide adenine dinucleotide + UDPglucose → 3 H+ + 2 Nicotinamide adenine dinucleotide - reduced + UDP-D-glucuronate in the cytosol. UDPglucose 6-dehydrogenase (EC 1.1.1.22), encoded by WP_074586440.1 or WP_074590089.1.
- D-Fructose 6-phosphate + L-Glutamine → D-Glucosamine 6-phosphate + L-Glutamate in the cytosol. Glutamine-fructose-6-phosphate transaminase (EC 2.6.1.16), encoded by WP_074587730.1.
- D-Glutamate ⇌ L-Glutamate in the cytosol. Glutamate racemase (EC 5.1.1.3), encoded by WP_074589927.1.
- H2O + 1D-myo-Inositol 1-phosphate → Myo-Inositol + Phosphate in the cytosol. Myo-inositol 1-phosphatase (EC 3.1.3.25), encoded by WP_074586059.1 or WP_074586521.1.
- 2 Undecaprenyl-diphospho-N-acetylmuramoyl-(N-acetylglucosamine)-L-ala-D-glu-meso-2,6-diaminopimeloyl-D-ala-D-ala → 2 H+ + Two linked disacharide pentapeptide murein units (uncrosslinked, middle of chain) + 2 Undecaprenyl diphosphate in the extracellular space. Murein polymerizing transglycosylase, encoded by WP_074587197.1.
- Two linked disacharide pentapeptide murein units (uncrosslinked, middle of chain) → D-Alanine + Two disacharide linked murein units, pentapeptide crosslinked tetrapeptide (A2pm->D-ala) (middle of chain) in the extracellular space. Murein crosslinking transpeptidase 1A:(A2pm->D-ala) (periplasm), encoded by WP_074587197.1.
- Two linked disacharide pentapeptide murein units (uncrosslinked, middle of chain) → D-Alanyl-D-alanine + Two disacharide linked murein units, pentapeptide corsslinked tripeptide (A2pm->A2pm) (middle of chain) in the extracellular space. Murein crosslinking transpeptidase 1B:(A2pm->A2pm) (periplasm), encoded by WP_074587197.1.
- Two linked disacharide pentapeptide murein units (uncrosslinked, middle of chain) + Undecaprenyl-diphospho-N-acetylmuramoyl-(N-acetylglucosamine)-L-ala-D-glu-meso-2,6-diaminopimeloyl-D-ala-D-ala → H+ + Three linked disacharide pentapeptide murein units (uncrosslinked, middle of chain) + Undecaprenyl diphosphate in the extracellular space. Murein polymerizing transglycosylase 2 (three linked units), encoded by WP_074587197.1.
- Three linked disacharide pentapeptide murein units (uncrosslinked, middle of chain) → 2 D-Alanine + Three disacharide linked murein units (pentapeptide crosslinked tetrapeptide (A2pm->D-ala) tetrapeptide corsslinked tetrapeptide (A2pm->D-ala)) (middle of chain) in the extracellular space. Murein crosslinking transpeptidase 1A:(A2pm->D-ala) (periplasm), encoded by WP_074587197.1.
- Acetyl-CoA + Undecaprenyl diphosphate galactose-rhamnose-mannose-abequose → Coenzyme A + Undecaprenyl diphosphate galactose-rhamnose-mannose-abequose-acetyl in the cytosol. O-antigen Acetyl-Transferase, no gene assigned.
- H2O + Undecaprenyl diphosphate → H+ + Phosphate + Undecaprenyl phosphate in the cytosol. Undecaprenyl-diphosphatase, encoded by WP_074588460.1 or WP_074590933.1.
- GDP-D-mannose + H2O → GMP + 2 H+ + D-Mannose 1-phosphate in the cytosol. GDP-mannose phyrophosphatase (EC 3.6.1.21), no gene assigned.
- GDP + H+ + D-Mannose 1-phosphate → GDP-D-mannose + Phosphate in the cytosol. Mannose-1-phosphate guanylyltransferase (GDP) (EC 2.7.7.22), encoded by WP_074586310.1.

Genes: WP_074587689.1, WP_074588152.1, WP_074589370.1, WP_074589551.1, WP_074587786.1, WP_074589850.1, WP_074590063.1, WP_074587553.1, WP_074591360.1, WP_074591576.1, WP_074587784.1, WP_074586417.1, WP_074587056.1, WP_074588163.1, WP_074588367.1, WP_074587730.1, WP_074589927.1, WP_074586310.1, WP_074587197.1, WP_074586059.1, WP_074586521.1, WP_074590542.1, WP_074587053.1, WP_074587054.1, WP_074588144.1, WP_074588162.1, WP_084111275.1, WP_074587388.1, WP_074590059.1, WP_074590546.1, WP_074590543.1, WP_074590548.1, WP_074587874.1, WP_074588460.1, WP_074590933.1, WP_074586440.1, WP_074590089.1, WP_074590540.1